# Cytoskeleton organisation > microtubular network > Kinesin microtubule-based motor protein activities > motor protein (Kinesin-U)

Organism: Chenopodium quinoa
Source: MapMan bin assignment (PLAZA 5.0)

Genes assigned to this bin (6):
LOC110694501, AUR62010531, AUR62004228, AUR62038481, AUR62013620, LOC110702572

Identifier: 20.1.3.13
Parent bin: Cytoskeleton organisation > microtubular network > Kinesin microtubule-based motor protein activities
